Pyridoxal 5'-phosphate salvage in Pedobacter psychrodurus

Class: Cofactor metabolism. Proteins placed by automatic annotation (unreviewed entries).

Sub-pathway: pyridoxal 5'-phosphate from pyridoxine 5'-phosphate
Step 1 of 1: pyridoxal 5'-phosphate synthase (EC 1.4.3.5). Genes: pdxH (EZ456_05555, A0A4R0Q3M2)
  pyridoxine 5'-phosphate + O2 = pyridoxal 5'-phosphate + H2O2 [RHEA:15149]
  pyridoxamine 5'-phosphate + O2 + H2O = pyridoxal 5'-phosphate + H2O2 + NH4(+) [RHEA:15817]
